Pathway: Platinum drug resistance - Propithecus coquereli (Coquerel's sifaka)
KEGG pathway pcoq01524
Organism: Propithecus coquereli (Coquerel's sifaka) (Eukaryotes > Animals > Mammals > Primates)
Derived from the reference map by orthology, which does not show that the pathway is active here.
Class: Human Diseases > Drug resistance: antineoplastic

Platinum-based drugs cisplatin, carboplatin and oxaliplatin are widely used in the therapy of solid malignancies, including testicular, ovarian, head and neck, colorectal, bladder and lung cancers. The mechanism of action of Platinum-based drugs involves covalent binding to purine DNA bases, which primarily leads to cellular apoptosis. Their clinical success is, however, limited due to severe side effects and intrinsic or acquired resistance to the treatment. Platinum resistance could arise from decreased drug influx, increased drug efflux, intracellular detoxification by glutathione, etc., decreased binding (e.g., due to high intracellular pH), increased DNA repair, decreased mismatch repair, defective apoptosis, and altered oncogene expression.

Interactions and regulation (reference wiring, genes placed by orthology):
- Key: -> activation, -| inhibition, => induced expression, =| repressed expression, --- binding, -+- dissociation, ..> indirect effect, -/- lost interaction, ... state change.
- CDKN2A -| 105812777 [MDM2]
- 105812777 [MDM2] -| TP53
- TP53 => FAS; BAX; BAK1; PMAIP1; BBC3 (missing interaction)
- FASLG -> FAS
- FAS -> FADD
- FADD -> CASP8
- CASP8 -> CASP3; BID
- CASP8 -> ATM; TP53 (phosphorylation)
- ATM -> TP53 (phosphorylation)
- ERBB2 -> PIK3CA group (PIK3CA, PIK3CD, PIK3CB, PIK3R3, PIK3R2, PIK3R1)
- ERBB2 -> MAPK1/MAPK3 (indirect effect)
- PIK3CA group -> PDPK1
- PDPK1 -> AKT3/AKT1/AKT2
- AKT3/AKT1/AKT2 -> CDKN1A (phosphorylation)
- AKT3/AKT1/AKT2 -| BAD; CASP9 (phosphorylation)
- AKT3/AKT1/AKT2 -> BIRC2 group (BIRC2, BIRC3, XIAP, BIRC5) (indirect effect)
- BIRC2 group -| CASP3; CASP9
- CASP9 -> CASP3
- CDKN1A -| CASP3; MAP3K5
- BAD -| BCL2L1/105814728 [BCL2L1]; BCL2
- BCL2 -| BAX; BAK1
- BCL2L1/105814728 [BCL2L1] -| BAX; BAK1
- MAPK1/MAPK3 -| BAD (phosphorylation)
- 105807375 [CYC] group (105807375 [CYC], 105810555 [CYC], 105812509 [CYC], 105815609 [CYC]) --- APAF1
- the complex of APAF1 + 105807375 [CYC] group -> CASP9
- PMAIP1 -| BCL2L1/105814728 [BCL2L1]; BCL2
- BBC3 -| BCL2L1/105814728 [BCL2L1]; BCL2

Genes:
- MGST3 (105806467): microsomal glutathione S-transferase 3 [K00799; EC 2.5.1.18]
- 105813714: glutathione S-transferase Mu 4-like [K00799; EC 2.5.1.18]
- 105813797: glutathione S-transferase A1-like [K00799; EC 2.5.1.18]
- 105813798: glutathione S-transferase A1 [K00799; EC 2.5.1.18]
- 105813799: glutathione S-transferase A1-like [K00799; EC 2.5.1.18]
- GSTA4 (105813809): glutathione S-transferase A4 [K00799; EC 2.5.1.18]
- 105813810: glutathione S-transferase A4-like [K00799; EC 2.5.1.18]
- MGST2 (105818796): microsomal glutathione S-transferase 2 isoform X1 [K00799; EC 2.5.1.18]
- 105821000: glutathione S-transferase theta-4 [K00799; EC 2.5.1.18]
- 105821001: glutathione S-transferase theta-1-like isoform X1 [K00799; EC 2.5.1.18]
- 105821004: glutathione S-transferase theta-1 isoform X1 [K00799; EC 2.5.1.18]
- 105824282: glutathione S-transferase omega-2-like isoform X1 [K00799; EC 2.5.1.18]
- MGST1 (105825108): microsomal glutathione S-transferase 1 [K00799; EC 2.5.1.18]
- 105825527: glutathione S-transferase Mu 7-like [K00799; EC 2.5.1.18]
- GSTM3 (105825538): glutathione S-transferase Mu 3 [K00799; EC 2.5.1.18]
- 105827253: glutathione S-transferase Mu 1-like [K00799; EC 2.5.1.18]
- PIK3CA (105806240): LOW QUALITY PROTEIN: phosphatidylinositol 4,5-bisphosphate 3-kinase catalytic subunit alpha isoform [K00922; EC 2.7.1.153]
- PIK3CD (105824997): phosphatidylinositol 4,5-bisphosphate 3-kinase catalytic subunit delta isoform [K00922; EC 2.7.1.153]
- PIK3CB (105826540): phosphatidylinositol 4,5-bisphosphate 3-kinase catalytic subunit beta isoform [K00922; EC 2.7.1.153]
- APAF1 (105826075): apoptotic protease-activating factor 1 [K02084]
- BAD (105827296): bcl2-associated agonist of cell death [K02158]
- BAX (105809316): apoptosis regulator BAX [K02159]
- BCL2 (105811149): apoptosis regulator Bcl-2 [K02161]
- CASP3 (105810111): caspase-3 [K02187; EC 3.4.22.56]
- REV3L (105809084): DNA polymerase zeta catalytic subunit [K02350; EC 2.7.7.7]
- FADD (105827473): FAS-associated death domain protein [K02373]
- PIK3R3 (105814042): phosphatidylinositol 3-kinase regulatory subunit gamma [K02649]
- PIK3R2 (105818191): phosphatidylinositol 3-kinase regulatory subunit beta [K02649]
- PIK3R1 (105826612): phosphatidylinositol 3-kinase regulatory subunit alpha isoform X1 [K02649]
- TOP2B (105810544): DNA topoisomerase 2-beta isoform X1 [K03164; EC 5.6.2.2]
- TOP2A (105822754): DNA topoisomerase 2-alpha [K03164; EC 5.6.2.2]
- POLH (105807473): DNA polymerase eta isoform X1 [K03509; EC 2.7.7.7]
- MAPK1 (105810199): mitogen-activated protein kinase 1 [K04371; EC 2.7.11.24]
- MAPK3 (105823104): mitogen-activated protein kinase 3 [K04371; EC 2.7.11.24]
- FASLG (105821114): tumor necrosis factor ligand superfamily member 6 isoform X1 [K04389]
- FAS (105822691): tumor necrosis factor receptor superfamily member 6 [K04390]
- CASP8 (105819477): caspase-8 [K04398; EC 3.4.22.61]
- CASP9 (105825008): caspase-9 [K04399; EC 3.4.22.62]
- MAP3K5 (105827162): mitogen-activated protein kinase kinase kinase 5 [K04426; EC 2.7.11.25]
- TP53 (105819395): cellular tumor antigen p53 [K04451]
- AKT3 (105810397): RAC-gamma serine/threonine-protein kinase isoform X1 [K04456; EC 2.7.11.1]
- AKT1 (105812606): RAC-alpha serine/threonine-protein kinase [K04456; EC 2.7.11.1]
- AKT2 (105820591): RAC-beta serine/threonine-protein kinase [K04456; EC 2.7.11.1]
- BCL2L1 (105804942): bcl-2-like protein 1 [K04570]
- 105814728: bcl-2-like protein 1 isoform X1 [K04570]
- XIAP (105826835): E3 ubiquitin-protein ligase XIAP [K04725; EC 2.3.2.27]
- BID (105815816): BH3-interacting domain death agonist [K04726]
- ATM (105822182): LOW QUALITY PROTEIN: serine-protein kinase ATM [K04728; EC 2.7.11.1]
- ERBB2 (105824348): receptor tyrosine-protein kinase erbB-2 [K05083; EC 2.7.10.1]
- ABCC2 (105824337): ATP-binding cassette, subfamily C (CFTR/MRP), member 2 [K05666]
- PDPK1 (105813132): 3-phosphoinositide-dependent protein kinase 1 [K06276; EC 2.7.11.1]
- CDKN2A (105827003): cyclin-dependent kinase inhibitor 2A [K06621]
- CDKN1A (105812249): cyclin-dependent kinase inhibitor 1 [K06625]
- 105812777: E3 ubiquitin-protein ligase Mdm2 [K06643; EC 2.3.2.27]
- BIRC5 (105824013): baculoviral IAP repeat-containing protein 5 [K08731]
- MLH1 (105827226): DNA mismatch repair protein MLH1 [K08734]
- MSH2 (105805889): DNA mismatch repair protein MSH2 [K08735]
- MSH3 (105826621): DNA mismatch repair protein MSH3 [K08736]
- MSH6 (105805897): DNA mismatch repair protein MSH6 [K08737]
- 105807375: cytochrome c [K08738]
- 105810555: cytochrome c [K08738]
- 105812509: cytochrome c [K08738]
- 105815609: cytochrome c [K08738]
- PMAIP1 (105816366): phorbol-12-myristate-13-acetate-induced protein 1 [K10131]
- BBC3 (105817577): bcl-2-binding component 3 [K10132]
- XPA (105805369): DNA-repair protein complementing XP-A cells [K10847]
- ERCC1 (105817678): DNA excision repair protein ERCC-1 [K10849]
- BAK1 (105821684): bcl-2 homologous antagonist/killer isoform X1 [K14021]
- SLC31A1 (105807698): solute carrier family 31 (copper transporter), member 1 [K14686]
- BIRC2 (105822276): baculoviral IAP repeat-containing protein 2 [K16060]
- BIRC3 (105822279): baculoviral IAP repeat-containing protein 3 [K16060]
- ATP7B (105814152): copper-transporting ATPase 2 isoform X1 [K17686; EC 7.2.2.8]
- ATP7A (105826167): copper-transporting ATPase 1 isoform X1 [K17686; EC 7.2.2.8]
- 105826847: glutathione S-transferase P-like [K23790; EC 2.5.1.18]
- 105827398: glutathione S-transferase P [K23790; EC 2.5.1.18]

Related pathways:
- Nucleotide excision repair; Mismatch repair; ErbB signaling pathway; Cell cycle; p53 signaling pathway; Apoptosis
